Organism: Chenopodium quinoa
Source: MapMan bin assignment (PLAZA 5.0)

Genes assigned to this bin (2):
- LOC110703324 (DNA-repair protein XRCC1-like)
- LOC110698738 (DNA-repair protein XRCC1-like)

MapMan bin: DNA damage response > base excision repair (BER) > DNA repair protein (XRCC1)
Identifier: 14.5.7
Parent bin: DNA damage response > base excision repair (BER)
